Organism: Asparagus officinalis
Source: MapMan bin assignment (PLAZA 5.0)

Genes assigned to this bin (3):
- evm.TU.AsparagusV1_02.167.V1.1
- evm.TU.AsparagusV1_06.535.V1.1
- evm.TU.AsparagusV1_07.254.V1.1

MapMan bin: RNA processing > messenger ribonucleoparticle (mRNP) export > TREX/THO mRNP trafficking complex > mRNA export adaptor activities > mRNA-binding adaptor (ALY/Tho4)
Identifier: 16.10.1.2.1
Parent bin: RNA processing > messenger ribonucleoparticle (mRNP) export > TREX/THO mRNP trafficking complex > mRNA export adaptor activities
